Caprolactam degradation - Shewanella litorisediminis
KEGG pathway slit00930
Organism: Shewanella litorisediminis (Prokaryotes > Bacteria > other Gammaproteobacteria > Shewanella)
The steps and any description are KEGG's general ones. This genome's genes are matched to them by orthology.
Class: Metabolism > Xenobiotics biodegradation and metabolism

## Reactions
* epsilon-Caprolactone => 6-Hydroxyhexanoic acid. epsilon-Caprolactone + H2O <=> 6-Hydroxyhexanoic acid (R03751, EC 3.1.1.83). Catalysed by epsilon-lactone hydrolase: JQC75_15465.
* 5-Carboxy-2-pentenoyl-CoA => (3S)-3-Hydroxyadipyl-CoA. 5-Carboxy-2-pentenoyl-CoA + H2O <=> (3S)-3-Hydroxyadipyl-CoA (R06942, EC 4.2.1.17). Catalysed by 3-hydroxyacyl-CoA dehydrogenase / enoyl-CoA hydratase / 3-hydroxybutyryl-CoA epimerase: fadJ (JQC75_11105); 3-hydroxyacyl-CoA dehydrogenase / enoyl-CoA hydratase / 3-hydroxybutyryl-CoA epimerase / enoyl-CoA isomerase: fadB (JQC75_00110).
* (3S)-3-Hydroxyadipyl-CoA => 3-Oxoadipyl-CoA. (3S)-3-Hydroxyadipyl-CoA + NAD+ <=> 3-Oxoadipyl-CoA + NADH + H+ (R06941, EC 1.1.1.35). Catalysed by 3-hydroxyacyl-CoA dehydrogenase / enoyl-CoA hydratase / 3-hydroxybutyryl-CoA epimerase: fadJ; 3-hydroxyacyl-CoA dehydrogenase / enoyl-CoA hydratase / 3-hydroxybutyryl-CoA epimerase / enoyl-CoA isomerase: fadB.
